Glycerol fermentation in Exophiala dermatitidis NIH/UT8656

Class: Polyol metabolism. Proteins placed by automatic annotation (unreviewed entries).

Sub-pathway: glycerone phosphate from glycerol (oxidative route)
Step 2 of 2: glycerone kinase (EC 2.7.1.29); triokinase (EC 2.7.1.28). Genes: HMPREF1120_00795 (H6BKF0), HMPREF1120_03220 (H6BVK6)
  dihydroxyacetone + ATP = dihydroxyacetone phosphate + ADP + H(+) [RHEA:15773]
  D-glyceraldehyde + ATP = D-glyceraldehyde 3-phosphate + ADP + H(+) [RHEA:13941]
